Multi-process regulation > UPR (Unfolded Protein Response) signalling > IRE1-bZIP60 pathway > transcription factor (bZIP60)
Lactuca sativa, MapMan bin assignment (PLAZA 5.0)

Identifier: 27.11.1.2
Parent bin: Multi-process regulation > UPR (Unfolded Protein Response) signalling > IRE1-bZIP60 pathway

Genes assigned to this bin (1):
- Lsat_1_v5_gn_2_3181
